Guanine degradation in Paraburkholderia ginsengisoli

Class: Purine metabolism. Proteins placed by automatic annotation (unreviewed entries).

Sub-pathway: xanthine from guanine
Step 1 of 1: guanine deaminase (EC 3.5.4.3). Genes: guaD (I6I06_16320, A0A7T4N247)
  guanine + H2O + H(+) = xanthine + NH4(+) [RHEA:14665]
